One subsystem of EMBL GEMs Bacillus ndiopicus, a genome-scale metabolic model of Bacillus ndiopicus: 3 reactions and 4 genes.
The model file names no subsystems; reactions are grouped by the subsystem or pathway that their identifiers have in BiGG, VMH, KEGG or MetaCyc, so a group may be only a fragment of its pathway.

1. Murein D,D-carboxypeptidase (murein5p3p) (periplasm), EC 3.4.16.4
   H2O + Two linked disacharide pentapeptide and tripeptide murein units (uncrosslinked, middle of chain) -> D-Alanine + Two linked disacharide tetrapeptide and tripeptide murein units (uncrosslinked, middle of chain)  (periplasm)

2. Murein polymerizing transglycosylase
   2 Undecaprenyl-diphospho-N-acetylmuramoyl-(N-acetylglucosamine)-L-ala-D-glu-meso-2,6-diaminopimeloyl-D-ala-D-ala [cytosol] -> 2 H+ [cytosol] + 2 Undecaprenyl diphosphate [cytosol] + Two linked disacharide pentapeptide murein units (uncrosslinked, middle of chain) [periplasm]
   Genes: WP_042470745.1 or WP_042471685.1 or WP_042475190.1

3. Murein crosslinking transpeptidase 1B:(A2pm->A2pm) (periplasm)
   Two linked disacharide pentapeptide murein units (uncrosslinked, middle of chain) -> D-Alanyl-D-alanine + Two disacharide linked murein units, pentapeptide corsslinked tripeptide (A2pm->A2pm) (middle of chain)  (periplasm)
   Genes: WP_042473968.1 or WP_042475190.1

Genes: WP_042473968.1, WP_042475190.1, WP_042470745.1, WP_042471685.1

Subsystem: Murein Biosynthesis